Organism: Candidatus Filomicrobium marinum. Proteins placed by automatic annotation (unreviewed entries).

Sub-pathway: dUMP from dCTP (dUTP route)
Step 2 of 2: dUTP diphosphatase (EC 3.6.1.23). Genes: dut (YBN1229_v1_1202, A0A0D6JCQ4)
  dUTP + H2O = dUMP + diphosphate + H(+) [RHEA:10248]

Pathway: dUMP biosynthesis (pyrimidine metabolism) in Candidatus Filomicrobium marinum.
